Organism: Cyanidioschyzon merolae
Source: MapMan bin assignment (Mercator4 X4, Ensembl Plants 39)

GGT gamma-glutamyl transpeptidase (2):
CYME_CMM265C, CYME_CMQ101C

MapMan bin: Protein degradation > peptidase families > threonine-type peptidase activities
Identifier: 19.5.4
Parent bin: Protein degradation > peptidase families
Child terms with annotated genes: Protein degradation > peptidase families > threonine-type peptidase activities > GGT gamma-glutamyl transpeptidase (2)
